Menaquinone biosynthesis in Garicola koreensis

Class: Quinol/quinone metabolism. Proteins placed by automatic annotation (unreviewed entries).

Sub-pathway: menaquinol from 1,4-dihydroxy-2-naphthoate
Step 1 of 2: 1,4-dihydroxy-2-naphthoate polyprenyltransferase (EC 2.5.1.74). Genes: menA (FHX47_002024, A0A7W5TX96)
  an all-trans-polyprenyl diphosphate + 1,4-dihydroxy-2-naphthoate + H(+) = a 2-demethylmenaquinol + CO2 + diphosphate [RHEA:26478]

Not placed at a step:
Member: 1,4-dihydroxy-2-naphthoyl-CoA synthase (EC 4.1.3.36). Genes: menB (FHX47_002020, A0A7W5TR97)
  2-succinylbenzoyl-CoA + H(+) = 1,4-dihydroxy-2-naphthoyl-CoA + H2O [RHEA:26562]
